7,8-dihydroneopterin triphosphate biosynthesis in Pseudomonas sihuiensis

Class: Cofactor biosynthesis. Proteins placed by automatic annotation (unreviewed entries).

Sub-pathway: 7,8-dihydroneopterin triphosphate from GTP
Step 1 of 1: GTP cyclohydrolase I (EC 3.5.4.16). Genes: folE (SAMN05216363_1781, A0A1H2LKU0), folE (SAMN05216363_2460, A0A1H2LYA7), folE2 (SAMN05216363_3844, A0A1H2MPE1)
  GTP + H2O = 7,8-dihydroneopterin 3'-triphosphate + formate + H(+) [RHEA:17473]
